Myo-inositol degradation into D-glucuronate in Amphibalanus amphitrite

Class: Polyol metabolism. Proteins placed by automatic annotation (unreviewed entries).

Sub-pathway: D-glucuronate from myo-inositol
Step 1 of 1: inositol oxygenase (EC 1.13.99.1). Genes: miox_1 (FJT64_003226, A0A6A4W363)
  myo-inositol + O2 = D-glucuronate + H2O + H(+) [RHEA:23696]
